2-deoxy-D-ribose 1-phosphate degradation in Shewanella bicestrii

Class: Carbohydrate degradation. Proteins placed by automatic annotation (unreviewed entries).

Sub-pathway: D-glyceraldehyde 3-phosphate and acetaldehyde from 2-deoxy-alpha-D-ribose 1-phosphate
Step 2 of 2: deoxyribose-phosphate aldolase (EC 4.1.2.4). Genes: deoC (CF168_15530, A0A220UQJ8)
  2-deoxy-D-ribose 5-phosphate = D-glyceraldehyde 3-phosphate + acetaldehyde [RHEA:12821]
